Organism: Paraglaciecola mesophila. Proteins placed by automatic annotation (unreviewed entries).

Sub-pathway: 5-phospho-alpha-D-ribose 1-diphosphate from D-ribose 5-phosphate (route I)
Step 1 of 1: ribose-phosphate diphosphokinase (EC 2.7.6.1). Genes: prs (FX988_00019, A0A857JEZ4)
  D-ribose 5-phosphate + ATP = 5-phospho-alpha-D-ribose 1-diphosphate + AMP + H(+) [RHEA:15609]

Pathway: 5-phospho-alpha-D-ribose 1-diphosphate biosynthesis (metabolic intermediate biosynthesis) in Paraglaciecola mesophila.
